Pathway: fructose-1,6-bisphosphatase deficiency pathway
Species: Canis lupus familiaris
Database: Rat Genome Database Pathway Ontology annotations
Description: An autosomal recessive condition resulting from alterations in fructose metabolism due to defects in the enzyme fructose-1,6-bisphosphatase.
Identifier: PW:0002100
Synonyms: fructose-1,6-diphosphatase deficiency pathway
Parent terms: is a inborn error of fructose metabolism pathway
Evidence codes: ISO sequence orthology

Genes annotated directly: ISO from SMPDB (21):
- GPI (glucose-6-phosphate isomerase)
- GALM (galactose mutarotase)
- HK2 (hexokinase 2)
- LOC102157295 (atherin)
- GAPDH (glyceraldehyde-3-phosphate dehydrogenase)
- PGM1 (phosphoglucomutase 1)
- PANK1 (pantothenate kinase 1)
- MDH2 (malate dehydrogenase 2)
- ENO1 (enolase 1)
- PCK1 (phosphoenolpyruvate carboxykinase 1)
- PGAM2 (phosphoglycerate mutase 2)
- FBP1 (fructose-bisphosphatase 1)
- SLC25A11 (solute carrier family 25 member 11)
- SLC37A4 (solute carrier family 37 member 4)
- BPGM (bisphosphoglycerate mutase)
- PGAM1 (phosphoglycerate mutase 1)
- PC (pyruvate carboxylase)
- G6PC1 (glucose-6-phosphatase catalytic subunit 1)
- TPI1 (triosephosphate isomerase 1)
- SLC2A2 (solute carrier family 2 member 2)
- MPC1 (mitochondrial pyruvate carrier 1)
